EMBL GEMs Mycobacterium confluentis DSM 44017: Central Metabolism
Organism: Mycobacterium confluentis DSM 44017
5 reactions and 11 genes.
The model file names no subsystems; reactions are grouped by the subsystem or pathway that their identifiers have in BiGG, VMH, KEGG or MetaCyc, so a group may be only a fragment of its pathway.

1. Isobutyryl-CoA mutase, EC 5.4.99.13
   Butanoyl-CoA <=> Isobutyryl-CoA  (cytosol)
   Genes: WP_085154615.1 and WP_085154617.1

2. Inositol 2-dehydrogenase, EC 1.1.1.18
   Myo-Inositol + NAD+ => H+ + NADH + 2-Inosose  (cytosol)
   Genes: WP_085153089.1 or WP_085153119.1

3. 3-oxoacid CoA-transferase (Succinyl-CoA: acetoacetate), EC 2.8.3.5
   Acetoacetate + Succinyl-CoA => Acetoacetyl-CoA + Succinate  (cytosol)
   Genes: WP_085150917.1 or (WP_085151662.1 and WP_085151663.1)

4. Fumarate reductase / succinate dehydrogenase (irreversible) (periplasmic, membrane potential dissipating)
   Menaquinone 8 [cytosol] + Succinate [cytosol] + 2 H+ [periplasm] => Fumarate [cytosol] + 2 H+ [cytosol] + Menaquinol 8 [cytosol]
   Genes: WP_085155471.1 and WP_085155473.1 and WP_085155475.1

5. Pyruvate synthase
   CoA + Pyruvate + Ferredoxin (oxidized form 4:2) => Acetyl-CoA + CO2 + H+ + Ferredoxin (reduced form 4:2)  (cytosol)
   Genes: WP_085152430.1